A KEGG organism pathway
Organism: Lonsdalea populi (Prokaryotes > Bacteria > Enterobacteria > Lonsdalea)
Derived from the reference map by orthology, which does not show that the pathway is active here.

Reaction sequence 1
1. Sulfate <=> Adenylyl sulfate. ATP + Sulfate <=> Diphosphate + Adenylyl sulfate (R00529, EC 2.7.7.4). Catalysed by sulfate adenylyltransferase subunit 1: cysN (I6N93_03070); sulfate adenylyltransferase subunit 2: cysD (I6N93_03065).
2. Adenylyl sulfate => 3'-Phosphoadenylyl sulfate. ATP + Adenylyl sulfate <=> ADP + 3'-Phosphoadenylyl sulfate (R00509, EC 2.7.1.25). Catalysed by adenylylsulfate kinase: cysC (I6N93_03075).
3. 3'-Phosphoadenylyl sulfate => Sulfite. Thioredoxin + 3'-Phosphoadenylyl sulfate <=> Thioredoxin disulfide + Sulfite + Adenosine 3',5'-bisphosphate (R02021, EC 1.8.4.8). Catalysed by phosphoadenosine phosphosulfate reductase: I6N93_03055.
4. Sulfite <=> Hydrogen sulfide. Hydrogen sulfide + 3 NADP+ + 3 H2O <=> Sulfite + 3 NADPH + 3 H+ (R00858, EC 1.8.1.2). Catalysed by sulfite reductase (NADPH) flavoprotein alpha-component: cysJ (I6N93_03045); sulfite reductase (NADPH) hemoprotein beta-component: cysI (I6N93_03050).

Further reactions
L-Serine => O-Acetyl-L-serine. L-Serine + Acetyl-CoA <=> O-Acetyl-L-serine + CoA (R00586, EC 2.3.1.30). Catalysed by serine O-acetyltransferase: cysE (I6N93_00615).
3'-Phosphoadenylyl sulfate => Adenylyl sulfate. 3'-Phosphoadenylyl sulfate + H2O <=> Adenylyl sulfate + Orthophosphate (R00508, EC 3.1.3.7). Catalysed by 3'(2'), 5'-bisphosphate nucleotidase: cysQ (I6N93_02890).
O-Succinyl-L-homoserine + Hydrogen sulfide => Succinate + L-Homocysteine. O-Succinyl-L-homoserine + Hydrogen sulfide <=> L-Homocysteine + Succinate (R01288, EC 2.5.1.48). Catalysed by cystathionine gamma-synthase: metB (I6N93_16135).
Thiosulfate => Sulfite. Thiosulfate + Cyanide ion <=> Sulfite + Thiocyanate (R01931, EC 2.8.1.1). Catalysed by thiosulfate/3-mercaptopyruvate sulfurtransferase: sseA (I6N93_11840); thiosulfate sulfurtransferase: glpE (I6N93_01135).
L-Homoserine => O-Succinyl-L-homoserine. Succinyl-CoA + L-Homoserine <=> CoA + O-Succinyl-L-homoserine (R01777, EC 2.3.1.46). Catalysed by homoserine O-succinyltransferase/O-acetyltransferase: metA (I6N93_01695).
Alkanesulfonate => Sulfite. Alkanesulfonate + Reduced FMN + Oxygen <=> Aldehyde + FMN + Sulfite + H2O (R07210, EC 1.14.14.5). Catalysed by FMN reductase: ssuE (I6N93_06855); alkanesulfonate monooxygenase: ssuD (I6N93_06845).
Methanesulfonic acid => Sulfite. Methanesulfonic acid + Reduced FMN + Oxygen <=> FMN + Sulfite + H2O + Formaldehyde (R10206, EC 1.14.14.34, 1.14.14.5). Catalysed by FMN reductase: ssuE; alkanesulfonate monooxygenase: ssuD.

Other genes on the map
I6N93_12195: sulfate ABC transporter substrate-binding protein [K23163]
cysT (I6N93_12190): sulfate ABC transporter permease subunit CysT [K02046]
cysW (I6N93_12185): sulfate ABC transporter permease subunit CysW [K02047]
I6N93_12180: sulfate ABC transporter ATP-binding protein [K02045; EC 7.3.2.3]
I6N93_06850: sulfonate ABC transporter substrate-binding protein [K15553]
ssuC (I6N93_06840): aliphatic sulfonate ABC transporter permease SsuC [K15554]
ssuB (I6N93_06835): aliphatic sulfonates ABC transporter ATP-binding protein [K15555; EC 7.6.2.14]
cysK (I6N93_12680): cysteine synthase

The pathway described above: Sulfur metabolism - Lonsdalea populi
KEGG pathway lpop00920
Class: Metabolism > Energy metabolism

Sulfur is an essential element for life and the metabolism of organic sulfur compounds plays an important role in the global sulfur cycle. Sulfur occurs in various oxidation states ranging from +6 in sulfate to -2 in sulfide (H2S). Sulfate reduction can occur in both an energy consuming assimilatory pathway and an energy producing dissimilatory pathway. The assimilatory pathway, which is found in a wide range of organisms, produces reduced sulfur compounds for the biosynthesis of S-containing amino acids and does not lead to direct excretion of sulfide. In the dissimilatory pathway, which is restricted to obligatory anaerobic bacterial and archaeal lineages, sulfate (or sulfur) is the terminal electron acceptor of the respiratory chain producing large quantities of inorganic sulfide. Both pathways start from the activation of sulfate by reaction with ATP to form adenylyl sulfate (APS). In the assimilatory pathway APS is converted to 3'-phosphoadenylyl sulfate (PAPS) and then reduced to sulfite, and sulfite is further reduced to sulfide by the assimilatory sulfite reductase. In the dissimilatory pathway APS is directly reduced to sulfite, and sulfite is further reduced to sulfide by the dissimilatory sulfite reductase. The capacity for oxidation of sulfur is quite widespread among bacteria and archaea, comprising phototrophs and chemolithoautotrophs. The SOX (sulfur-oxidation) system is a well-known sulfur oxidation pathway and is found in both photosynthetic and non-photosynthetic sulfur-oxidizing bacteria. Green sulfur bacteria and purple sulfur bacteria carry out anoxygenic photosynthesis with reduced sulfur compounds such as sulfide and elemental sulfur, as well as thiosulfate (in some species with the SOX system), as the electron donor for photoautotrophic growth. In some chemolithoautotrophic sulfur oxidizers (such as Thiobacillus denitrificans), it has been suggested that dissimilatory sulfur reduction enzymes operate in the reverse direction, forming a sulfur oxidation pathway from sulfite to APS and then to sulfate.

Modules complete in this genome
Cysteine biosynthesis, serine => cysteine (M00021)
Assimilatory sulfate reduction, sulfate => H2S (M00176)
